# Glycosphingolipid biosynthesis - lacto and neolacto series - Bombus terrestris (buff-tailed bumblebee)
KEGG pathway bter00601
Organism: Bombus terrestris (buff-tailed bumblebee) (Eukaryotes > Animals > Insects > Hymenoptera)
Derived from the reference map by orthology, which does not show that the pathway is active here.
Class: Metabolism > Glycan biosynthesis and metabolism

Reactions:
  Lc3Cer => Lc4Cer. UDP-D-galactose + Lc3Cer <=> UDP + Lc4Cer (R06006, EC 2.4.1.86). Catalysed by beta-1,3-galactosyltransferase 1: 100647992.
  Lc4Cer => IV2Fuc-Lc4Cer. GDP-L-fucose + Lc4Cer <=> GDP + IV2Fuc-Lc4Cer (R06156, EC 2.4.1.69). Catalysed by galactoside 2-L-fucosyltransferase 1/2: 100642421.
  (Gal)3 (Glc)1 (GlcNAc)1 (Cer)1 => Type IB glycolipid. GDP-L-fucose + G00038 <=> GDP + Type IB glycolipid (R06170, EC 2.4.1.69). Catalysed by galactoside 2-L-fucosyltransferase 1/2: 100642421.
  nLc6Cer => VI2Fuc-nLc6. GDP-L-fucose + nLc6Cer <=> GDP + VI2Fuc-nLc6 (R06035, EC 2.4.1.69). Catalysed by galactoside 2-L-fucosyltransferase 1/2: 100642421.
  IV3Gala-nLc4-Cer => Type II B antigen. GDP-L-fucose + IV3Gala-nLc4-Cer <=> GDP + Type II B antigen (R06027, EC 2.4.1.-). Catalysed by galactoside 2-L-fucosyltransferase 1/2: 100642421.
  Paragloboside => IV2Fuc-nLc4Cer. GDP-L-fucose + Paragloboside <=> GDP + IV2Fuc-nLc4Cer (R06024, EC 2.4.1.69). Catalysed by galactoside 2-L-fucosyltransferase 1/2: 100642421.
  Paragloboside => IV4Gala-nLc4-Cer. UDP-D-galactose + Paragloboside <=> UDP + IV4Gala-nLc4-Cer (R11375, EC 2.4.1.228). Catalysed by lactosylceramide 4-alpha-galactosyltransferase: 100650768.
  Gal-TypeIIA glycolipid => Type IIIH glycolipid. GDP-L-fucose + Gal-TypeIIA glycolipid <=> GDP + Type IIIH glycolipid (R06031, EC 2.4.1.69). Catalysed by galactoside 2-L-fucosyltransferase 1/2: 100642421.
  (Gal)4 (GalNAc)1 (Glc)1 (GlcNAc)2 (LFuc)1 (Cer)1 => (Gal)4 (GalNAc)1 (Glc)1 (GlcNAc)2 (LFuc)2 (Cer)1. GDP-L-fucose + G00073 <=> GDP + G00074 (R06041, EC 2.4.1.69). Catalysed by galactoside 2-L-fucosyltransferase 1/2: 100642421.
  GDP-L-fucose + iso-nLc8Cer <=> GDP + Monofucosyllactoisooctaosylceramide (R06085, EC 2.4.1.69). Catalysed by galactoside 2-L-fucosyltransferase 1/2: 100642421.
  GDP-L-fucose + Monofucosyllactoisooctaosylceramide <=> GDP + G00079 (R06086, EC 2.4.1.69). Catalysed by galactoside 2-L-fucosyltransferase 1/2: 100642421.
  GDP-L-fucose + iso-nLc8Cer <=> GDP + Monofucosyllactoisooctaosylceramide (R06089, EC 2.4.1.69). Catalysed by galactoside 2-L-fucosyltransferase 1/2: 100642421.
  GDP-L-fucose + Monofucosyllactoisooctaosylceramide <=> GDP + G00079 (R06090, EC 2.4.1.69). Catalysed by galactoside 2-L-fucosyltransferase 1/2: 100642421.
